Ethanolamine degradation in Desulfoluna butyratoxydans

Class: Amine and polyamine degradation. Proteins placed by automatic annotation (unreviewed entries).

Member: ethanolamine ammonia-lyase (EC 4.3.1.7). Genes: eutC (MSL71_26770, A0A4U8YMN6), eutB (MSL71_26760, A0A4U8YP78), eutC (MSL71_26960, A0A4U8YP94), eutB (MSL71_27390, A0A4U8YTA0), eutC (MSL71_27400, A0A4U8YUQ2), eutB (MSL71_26950, A0A4V6ILG9)
  ethanolamine = acetaldehyde + NH4(+) [RHEA:15313]
